Pathway: Benzoate degradation - Corynebacterium maris
KEGG pathway cmd00362
Organism: Corynebacterium maris (Prokaryotes > Bacteria > Actinomycetota > Corynebacterium)
Projected from a reference pathway through KEGG orthologs, so not all of it need apply to this organism.
Class: Metabolism > Xenobiotics biodegradation and metabolism

## Catechol ortho-cleavage, catechol => 3-oxoadipate (module M00568, complete in this genome)
Step 1: Catechol => cis,cis-Muconate. Catechol + Oxygen <=> cis,cis-Muconate (R00817, EC 1.13.11.1). Catalysed by catechol 1,2-dioxygenase: B841_10245.
Step 2: cis,cis-Muconate <=> (S)-5-Oxo-2,5-dihydrofuran-2-acetate (R06989, EC 5.5.1.1). Catalysed by muconate cycloisomerase: B841_10240.
Step 3: (S)-5-Oxo-2,5-dihydrofuran-2-acetate <=> 2-Oxo-2,3-dihydrofuran-5-acetate (R06990, EC 5.3.3.4). Catalysed by muconolactone D-isomerase: B841_00390, B841_10235.
Step 4: 2-Oxo-2,3-dihydrofuran-5-acetate => 3-Oxoadipate. 2-Oxo-2,3-dihydrofuran-5-acetate + H2O <=> 3-Oxoadipate (R02991, EC 3.1.1.24). Catalysed by 3-oxoadipate enol-lactonase: B841_00375, B841_10160.

## Further reactions
  Cyclohexane-1-carboxylate => trans-4-Hydroxycyclohexanecarboxylate. Cyclohexane-1-carboxylate + 2 Reduced ferredoxin + Oxygen + 2 H+ <=> trans-4-Hydroxycyclohexanecarboxylate + 2 Oxidized ferredoxin + H2O (R13327, EC 1.14.15.40). Catalysed by 3-phenylpropionate/trans-cinnamate dioxygenase ferredoxin reductase component: B841_09420.
  Catechol => 2-Hydroxymuconate semialdehyde. Catechol + Oxygen <=> 2-Hydroxymuconate semialdehyde (R00816, EC 1.13.11.2). Catalysed by catechol 2,3-dioxygenase: B841_09395.
  Benzene-1,2,4-triol => 3-Hydroxy-cis,cis-muconate. Benzene-1,2,4-triol + Oxygen <=> 3-Hydroxy-cis,cis-muconate (R04061, EC 1.13.11.37). Catalysed by hydroxyquinol 1,2-dioxygenase: B841_00410.
  2-Maleylacetate => 3-Oxoadipate. 3-Oxoadipate + NAD+ <=> 2-Maleylacetate + NADH + H+ (R02988, EC 1.3.1.32). Catalysed by maleylacetate reductase: B841_00415.
  2-Maleylacetate => 3-Oxoadipate. 3-Oxoadipate + NADP+ <=> 2-Maleylacetate + NADPH + H+ (R02989, EC 1.3.1.32). Catalysed by maleylacetate reductase: B841_00415.
  3,4-Dihydroxybenzoate => 3-Carboxy-cis,cis-muconate. 3,4-Dihydroxybenzoate + Oxygen <=> 3-Carboxy-cis,cis-muconate (R01631, EC 1.13.11.3). Catalysed by protocatechuate 3,4-dioxygenase, alpha subunit: B841_10215; protocatechuate 3,4-dioxygenase, beta subunit: B841_10220.
  3-Carboxy-cis,cis-muconate => 2-Carboxy-2,5-dihydro-5-oxofuran-2-acetate. 2-Carboxy-2,5-dihydro-5-oxofuran-2-acetate <=> 3-Carboxy-cis,cis-muconate (R03307, EC 5.5.1.2). Catalysed by 3-carboxy-cis,cis-muconate cycloisomerase: B841_10210.
  2-Carboxy-2,5-dihydro-5-oxofuran-2-acetate <=> 2-Oxo-2,3-dihydrofuran-5-acetate. 2-Carboxy-2,5-dihydro-5-oxofuran-2-acetate <=> 2-Oxo-2,3-dihydrofuran-5-acetate + CO2 (R03470, EC 4.1.1.44). Catalysed by 4-carboxymuconolactone decarboxylase: B841_04690, B841_10205.
  4-Hydroxybenzoate <=> 3,4-Dihydroxybenzoate. 4-Hydroxybenzoate + Oxygen + NADPH + H+ <=> 3,4-Dihydroxybenzoate + NADP+ + H2O (R01298, EC 1.14.13.2). Catalysed by p-hydroxybenzoate 3-monooxygenase: B841_10200.
  (S)-3-Hydroxybutanoyl-CoA => Acetoacetyl-CoA. (S)-3-Hydroxybutanoyl-CoA + NADP+ <=> Acetoacetyl-CoA + NADPH + H+ (R01976, EC 1.1.1.157). Catalysed by 3-hydroxybutyryl-CoA dehydrogenase: B841_12465.
  Acetoacetyl-CoA => Acetyl-CoA. 2 Acetyl-CoA <=> CoA + Acetoacetyl-CoA (R00238, EC 2.3.1.9). Catalysed by acetyl-CoA C-acetyltransferase: B841_00385, B841_00720, B841_01960, B841_10155.
  4-Methoxybenzoate => 4-Hydroxybenzoate. 4-Methoxybenzoate + Reduced acceptor + Oxygen <=> 4-Hydroxybenzoate + Formaldehyde + Acceptor + H2O (R01306, EC 1.14.99.15). Catalysed by 4-methoxybenzoate monooxygenase (O-demethylating): B841_09435.
  3-Hydroxybenzoate => 2,5-Dihydroxybenzoate. 3-Hydroxybenzoate + Oxygen + NADH + H+ <=> 2,5-Dihydroxybenzoate + NAD+ + H2O (R02589, EC 1.14.13.24). Catalysed by 3-hydroxybenzoate 6-monooxygenase: B841_04345.
  3-Sulfocatechol => 2-Hydroxymuconate. 3-Sulfocatechol + Oxygen + H2O <=> 2-Hydroxymuconate + Sulfite (R07795, EC 1.13.11.2). Catalysed by catechol 2,3-dioxygenase: B841_09395.
  Benzoate => (1R,6S)-1,6-Dihydroxycyclohexa-2,4-diene-1-carboxylate. Benzoate + NADH + H+ + Oxygen <=> (1R,6S)-1,6-Dihydroxycyclohexa-2,4-diene-1-carboxylate + NAD+ (R05621, EC 1.14.12.10). Catalysed by benzoate/toluate 1,2-dioxygenase subunit alpha: B841_10250; benzoate/toluate 1,2-dioxygenase subunit beta: B841_10255; benzoate/toluate 1,2-dioxygenase reductase component: B841_10260.
  (1R,6S)-1,6-Dihydroxycyclohexa-2,4-diene-1-carboxylate => Catechol. (1R,6S)-1,6-Dihydroxycyclohexa-2,4-diene-1-carboxylate + NAD+ <=> Catechol + NADH + CO2 + H+ (R00813, EC 1.3.1.25). Catalysed by dihydroxycyclohexadiene carboxylate dehydrogenase: benD (B841_10265).
  Benzoate => (1R,6S)-1,6-Dihydroxycyclohexa-2,4-diene-1-carboxylate. Benzoate + NADPH + H+ + Oxygen <=> (1R,6S)-1,6-Dihydroxycyclohexa-2,4-diene-1-carboxylate + NADP+ (R05622, EC 1.14.12.10). Catalysed by benzoate/toluate 1,2-dioxygenase subunit alpha: B841_10250; benzoate/toluate 1,2-dioxygenase subunit beta: B841_10255; benzoate/toluate 1,2-dioxygenase reductase component: B841_10260.

## Modules complete in this genome
  Benzoate degradation, benzoate => catechol / methylbenzoate => methylcatechol (M00551)
  Catechol ortho-cleavage, catechol => 3-oxoadipate (M00568)
